Organism: Exiguobacterium sibiricum 255-15, genome GCF_000019905.1 (Bacilli); 14 of 15 orthologous groups of one pathway present.

- AccA, Acetyl-CoA carboxylase alpha subunit (COG0825; EC 6.4.1.2): EXIG_RS11295 (WP_012371082.1, 311 aa)
  hydrogencarbonate + acetyl-CoA + ATP = malonyl-CoA + ADP + phosphate + H(+)
- AccB, Biotin carboxyl carrier protein (COG0511): EXIG_RS04840 (WP_012369805.1, 151 aa)
- AccD, Acetyl-CoA carboxylase beta subunit (COG0777; EC 6.4.1.2): EXIG_RS11300 (WP_012371083.1, 286 aa)
  hydrogencarbonate + acetyl-CoA + ATP = malonyl-CoA + ADP + phosphate + H(+)
- FabD, Malonyl CoA-acyl carrier protein transacylase (COG0331; EC 2.3.1.39): EXIG_RS09795 (WP_012370779.1, 306 aa)
  holo-[ACP] + malonyl-CoA = malonyl-[ACP] + CoA
- FabH, 3-oxoacyl-[acyl-carrier-protein] synthase III (COG0332; EC 2.3.1.41;EC 2.3.1.180): EXIG_RS10555 (WP_012370933.1, 314 aa)
  a fatty acyl-[ACP] + malonyl-[ACP] + H(+) = a 3-oxoacyl-[ACP] + holo-[ACP] + CO2; malonyl-[ACP] + acetyl-CoA + H(+) = 3-oxobutanoyl-[ACP] + CO2 + CoA
- FabG, 3-oxoacyl-[acyl-carrier-protein] reductase (COG1028; EC 1.1.1.100): EXIG_RS01300 (WP_012369122.1, 261 aa), EXIG_RS03925 (WP_012369624.1, 295 aa), EXIG_RS04295 (WP_012369698.1, 249 aa), EXIG_RS05055 (WP_012369848.1, 254 aa), EXIG_RS05430 (WP_012369924.1, 234 aa), EXIG_RS06180 (WP_012370074.1, 258 aa), EXIG_RS06245 (WP_012370087.1, 291 aa), EXIG_RS07080 (WP_012370251.1, 234 aa), EXIG_RS07625 (WP_012370351.1, 270 aa), EXIG_RS07630 (WP_012370352.1, 255 aa), EXIG_RS08080 (WP_012370441.1, 252 aa), EXIG_RS08480 (WP_012370523.1, 249 aa), EXIG_RS09790 (WP_012370778.1, 243 aa), EXIG_RS10480 (WP_012370918.1, 240 aa), EXIG_RS11340 (WP_012371091.1, 241 aa), EXIG_RS14475 (WP_012371702.1, 294 aa), EXIG_RS14545 (WP_012371717.1, 260 aa), EXIG_RS15175 (WP_012371844.1, 273 aa)
  a (3R)-hydroxyacyl-[ACP] + NADP(+) = a 3-oxoacyl-[ACP] + NADPH + H(+)
- FabA, 3-hydroxymyristoyl/3-hydroxydecanoyl-[acyl carrier protein] dehydratase (COG0764; EC 4.2.1.59): EXIG_RS13505 (WP_012371522.1, 140 aa)
  a (3R)-hydroxyacyl-[ACP] = a (2E)-enoyl-[ACP] + H2O
- FabI, Enoyl-[acyl-carrier-protein] reductase (COG0623; EC 1.3.1.9): EXIG_RS10430 (WP_012370908.1, 257 aa)
  a 2,3-saturated acyl-[ACP] + NAD(+) = a (2E)-enoyl-[ACP] + NADH + H(+)
- FabB, 3-oxoacyl-[acyl-carrier-protein] synthase (COG0304; EC 2.3.1.41): EXIG_RS10550 (WP_012370932.1, 412 aa)
  a fatty acyl-[ACP] + malonyl-[ACP] + H(+) = a 3-oxoacyl-[ACP] + holo-[ACP] + CO2
- PaaJ, Acetyl-CoA acetyltransferase (COG0183; EC 2.3.1.9): EXIG_RS02215 (WP_012369305.1, 402 aa), EXIG_RS06185 (WP_012370075.1, 396 aa), EXIG_RS11990 (WP_012371219.1, 396 aa)
  2 acetyl-CoA = acetoacetyl-CoA + CoA
- FadB, 3-hydroxyacyl-CoA dehydrogenase (COG1250; EC 1.1.1.35): EXIG_RS02210 (WP_041261798.1, 289 aa), EXIG_RS11995 (WP_012371220.1, 805 aa)
  a (3S)-3-hydroxyacyl-CoA + NAD(+) = a 3-oxoacyl-CoA + NADH + H(+)
- CaiD, Enoyl-CoA hydratase/carnithine racemase (COG1024; EC 4.2.1.17;EC 4.2.1.149): EXIG_RS02200 (WP_012369302.1, 258 aa), EXIG_RS02220 (WP_012369306.1, 256 aa), EXIG_RS04060 (WP_012369652.1, 257 aa), EXIG_RS11995 (WP_012371220.1, 805 aa)
  (1) a 4-saturated-(3S)-3-hydroxyacyl-CoA = a (3E)-enoyl-CoA + H2O. (2) a (3S)-3-hydroxyacyl-CoA = a (2E)-enoyl-CoA + H2O; (R)-carnitinyl-CoA = crotonobetainyl-CoA + H2O
- CaiA, Acyl-CoA dehydrogenase (COG1960; EC 1.3.99.-): EXIG_RS11985 (WP_012371218.1, 594 aa)
- AcpP, Acyl carrier protein (COG0236): EXIG_RS09785 (WP_012370777.1, 79 aa)
Not found in this genome: AccC (COG0439)

Pathway or system: Fatty acids biosynthesis.
